One subsystem of Gut microbiome atlas model msp_1626, a genome-scale metabolic model of unclassified Oscillospiraceae (metagenomic species pangenome msp_1626): 3 reactions.
The model file names no subsystems; reactions are grouped by the subsystem or pathway that their identifiers have in BiGG, VMH, KEGG or MetaCyc, so a group may be only a fragment of its pathway.

- L-Glutamine + Chorismate => L-Glutamate + ADC in the cytosol. chorismate:L-glutamine aminotransferase (EC 2.6.1.85), no gene assigned.
- ATP + L-Glutamate + Tetrahydrofolate => ADP + Phosphate + H+ + THF-L-glutamate in the cytosol. Tetrahydrofolate:L-glutamate gamma-ligase (ADP-forming) (EC 6.3.2.17), no gene assigned.
- ATP + L-Glutamate + Dihydropteroate => ADP + Phosphate + H+ + Dihydrofolate in the cytosol. 7,8-dihydropteroate:L-glutamate ligase (ADP-forming) (EC 6.3.2.12, 6.3.2.17), no gene assigned.

Subsystem: Folate biosynthesis